Organism: Aquilegia oxysepala
Source: MapMan bin assignment (PLAZA 5.0)

Genes assigned to this bin (3):
- Aqoxy6G00125
- Aqoxy7G02984
- Aqoxy2G02641

MapMan bin: Coenzyme metabolism > iron-sulfur cluster assembly machinery > plastidial SUF system > transfer phase > scaffold protein (NFU1/2/3)
Identifier: 7.11.1.2.2
Parent bin: Coenzyme metabolism > iron-sulfur cluster assembly machinery > plastidial SUF system > transfer phase
